# Butanoate metabolism - Virgibacillus dokdonensis
KEGG pathway vpn00650
Organism: Virgibacillus dokdonensis (Prokaryotes > Bacteria > Bacilli > Virgibacillus)
The steps and any description are KEGG's general ones. This genome's genes are matched to them by orthology.
Class: Metabolism > Carbohydrate metabolism

GABA (gamma-Aminobutyrate) shunt (module M00027, partly present)
1. L-Glutamate => 4-Aminobutanoate. Reaction R00261. No gene is listed for this step.
2. 4-Aminobutanoate <=> Succinate semialdehyde. 4-Aminobutanoate + 2-Oxoglutarate <=> Succinate semialdehyde + L-Glutamate (R01648, EC 2.6.1.19). Catalysed by 4-aminobutyrate aminotransferase: davT (A21D_00502).
3. Succinate semialdehyde => Succinate. Succinate semialdehyde + NAD+ + H2O <=> Succinate + NADH + H+ (R00713, EC 1.2.1.16). Catalysed by succinate-semialdehyde dehydrogenase / glutarate-semialdehyde dehydrogenase: gabD_1 (A21D_02346), gabD_2 (A21D_02528). Alternatively: Succinate semialdehyde + NADP+ + H2O <=> Succinate + NADPH + H+ (R00714, EC 1.2.1.16, 1.2.1.79). Catalysed by succinate-semialdehyde dehydrogenase / glutarate-semialdehyde dehydrogenase: gabD_1, gabD_2.

Ketone body biosynthesis, acetyl-CoA => acetoacetate/3-hydroxybutyrate/acetone (module M00088, partly present)
1. Acetyl-CoA <=> Acetoacetyl-CoA. 2 Acetyl-CoA <=> CoA + Acetoacetyl-CoA (R00238, EC 2.3.1.9). Catalysed by acetyl-CoA C-acetyltransferase: thlA_1 (A21D_00476), mmgA (A21D_00968), thlA_2 (A21D_01878).
2. Acetoacetyl-CoA + Acetyl-CoA => (S)-3-Hydroxy-3-methylglutaryl-CoA. (S)-3-Hydroxy-3-methylglutaryl-CoA + CoA <=> Acetyl-CoA + H2O + Acetoacetyl-CoA (R01978, EC 2.3.3.10). Catalysed by hydroxymethylglutaryl-CoA synthase: pksG (A21D_03932).
3. (S)-3-Hydroxy-3-methylglutaryl-CoA => Acetoacetate + Acetyl-CoA. (S)-3-Hydroxy-3-methylglutaryl-CoA <=> Acetyl-CoA + Acetoacetate (R01360, EC 4.1.3.4). Catalysed by hydroxymethylglutaryl-CoA lyase: yngG (A21D_02581).
4. Acetoacetate <=> (R)-3-Hydroxybutanoate. Reaction R01361. No gene is listed for this step.
5. From the product of step 3: Acetoacetate => Acetone. Reaction R01366. No gene is listed for this step.

Further reactions
- Acetoacetate => Acetoacetyl-CoA. ATP + Acetoacetate + CoA <=> AMP + Diphosphate + Acetoacetyl-CoA (R01357, EC 6.2.1.16). Catalysed by acetoacetyl-CoA synthetase: acsA_1 (A21D_00689).
- Propan-2-ol <=> Acetone. Propan-2-ol + NAD+ <=> Acetone + NADH + H+ (R10703, EC 1.1.1.-). Catalysed by alcohol dehydrogenase: yjmD (A21D_01748).
- Succinate <=> Fumarate. Quinone + Succinate <=> Hydroquinone + Fumarate (R02164, EC 1.3.5.1). Catalysed by succinate dehydrogenase flavoprotein subunit: frdA (A21D_03019); succinate dehydrogenase iron-sulfur subunit: frdB (A21D_03020); succinate dehydrogenase cytochrome b subunit: sdhC (A21D_03018).
- Pyruvate => Acetyl-CoA. Acetyl-CoA + Formate <=> CoA + Pyruvate (R00212, EC 2.3.1.54). Catalysed by formate C-acetyltransferase: pflB (A21D_00970).
- Pyruvate => (S)-2-Acetolactate. (S)-2-Acetolactate + CO2 <=> 2 Pyruvate (R00226, EC 2.2.1.6). Catalysed by acetolactate synthase I/II/III large subunit: ilvB_1 (A21D_00299), ilvB_2 (A21D_02341), ilvB_3 (A21D_02496); acetolactate synthase I/III small subunit: ilvH (A21D_00298).
- (S)-2-Acetolactate => (R)-Acetoin. (S)-2-Acetolactate <=> (R)-Acetoin + CO2 (R02948, EC 4.1.1.5). Catalysed by acetolactate decarboxylase: alsD (A21D_00435).
- (R)-Acetoin <=> (R,R)-Butane-2,3-diol. (R,R)-Butane-2,3-diol + NAD+ <=> (R)-Acetoin + NADH + H+ (R02946, EC 1.1.1.4). Catalysed by (R,R)-butanediol dehydrogenase / meso-butanediol dehydrogenase / diacetyl reductase: gutB_1 (A21D_02492), gutB_2 (A21D_03866); meso-butanediol dehydrogenase / (S,S)-butanediol dehydrogenase / diacetyl reductase: budC (A21D_01009).
- Diacetyl => (R)-Acetoin. (R)-Acetoin + NAD+ <=> Diacetyl + NADH + H+ (R02855, EC 1.1.1.303). Catalysed by (R,R)-butanediol dehydrogenase / meso-butanediol dehydrogenase / diacetyl reductase: gutB_1, gutB_2; meso-butanediol dehydrogenase / (S,S)-butanediol dehydrogenase / diacetyl reductase: budC.
- Diacetyl => (S)-Acetoin. Diacetyl + NADH + H+ <=> (S)-Acetoin + NAD+ (R09078, EC 1.1.1.304). Catalysed by meso-butanediol dehydrogenase / (S,S)-butanediol dehydrogenase / diacetyl reductase: budC.
- (S)-Acetoin <=> (S,S)-Butane-2,3-diol. (S,S)-Butane-2,3-diol + NAD+ <=> (S)-Acetoin + NADH + H+ (R03707, EC 1.1.1.76). Catalysed by meso-butanediol dehydrogenase / (S,S)-butanediol dehydrogenase / diacetyl reductase: budC.
- Butanal => Butanoyl-CoA. Butanal + CoA + NAD+ <=> Butanoyl-CoA + NADH + H+ (R01172, EC 1.2.1.10). Catalysed by acetaldehyde dehydrogenase (acetylating): adhE_1 (A21D_00370); acetaldehyde dehydrogenase / alcohol dehydrogenase: adhE_2 (A21D_02890).
- Butanoyl-CoA => Crotonoyl-CoA. Butanoyl-CoA + FAD <=> FADH2 + Crotonoyl-CoA (R01175, EC 1.3.8.1). Catalysed by butyryl-CoA dehydrogenase: acdA_1 (A21D_00965).
- Butanoic acid <=> Butanoylphosphate. ATP + Butanoic acid <=> ADP + Butanoylphosphate (R01688, EC 2.7.2.7). Catalysed by butyrate kinase: buk2_1 (A21D_01207), buk2_2 (A21D_03289).
- Crotonoyl-CoA <=> (S)-3-Hydroxybutanoyl-CoA. (S)-3-Hydroxybutanoyl-CoA <=> Crotonoyl-CoA + H2O (R03026, EC 4.2.1.150, 4.2.1.17). Catalysed by enoyl-CoA hydratase: echA8_2 (A21D_00384); short-chain-enoyl-CoA hydratase: echA8_1 (A21D_00379), echA8_3 (A21D_03457).
- (S)-3-Hydroxybutanoyl-CoA <=> Acetoacetyl-CoA. (S)-3-Hydroxybutanoyl-CoA + NAD+ <=> Acetoacetyl-CoA + NADH + H+ (R01975, EC 1.1.1.35). Catalysed by 3-hydroxyacyl-CoA dehydrogenase: fadN (A21D_00060).
- (S)-3-Hydroxybutanoyl-CoA <=> Acetoacetyl-CoA. (S)-3-Hydroxybutanoyl-CoA + NADP+ <=> Acetoacetyl-CoA + NADPH + H+ (R01976, EC 1.1.1.157). Catalysed by 3-hydroxybutyryl-CoA dehydrogenase: mmgB_1 (A21D_00381), mmgB_2 (A21D_00967).
- (R)-3-Hydroxybutanoyl-CoA <=> Crotonoyl-CoA. (R)-3-Hydroxybutanoyl-CoA <=> Crotonoyl-CoA + H2O (R03027, EC 4.2.1.55). Catalysed by 3-hydroxybutyryl-CoA dehydratase: A21D_00474.
- Succinyl-CoA <=> Succinate. Succinyl-CoA + Acetate <=> Acetyl-CoA + Succinate (R10343, EC 2.8.3.18). Catalysed by succinyl-CoA:acetate CoA-transferase: cat1 (A21D_01773).
- meso-2,3-Butanediol <=> (S)-Acetoin. meso-2,3-Butanediol + NAD+ <=> (S)-Acetoin + NADH + H+ (R10504, EC 1.1.1.-). Catalysed by (R,R)-butanediol dehydrogenase / meso-butanediol dehydrogenase / diacetyl reductase: gutB_1, gutB_2.
- meso-2,3-Butanediol <=> (R)-Acetoin. meso-2,3-Butanediol + NAD+ <=> (R)-Acetoin + NADH + H+ (R10505, EC 1.1.1.-). Catalysed by meso-butanediol dehydrogenase / (S,S)-butanediol dehydrogenase / diacetyl reductase: budC.
